Integrated stress response (ISR) signaling pathway - Methyloceanibacter caenitepidi
KEGG pathway mcg04156
Organism: Methyloceanibacter caenitepidi (Prokaryotes > Bacteria > Alphaproteobacteria > Methyloceanibacter)
Derived from the reference map by orthology, which does not show that the pathway is active here.
Only part of this genome's gene assignments is listed here.
Class: Cellular Processes > Cell growth and death

Genes
- GL4_0447: molecular chaperone DnaK [K04043]
